Organism: Rattus norvegicus (translated from human by orthology)

Regulation collected from pathway and interaction resources:
1. Binding partners, no direction known: Atp7a [HPRD, IntAct, Lit-BM-17, SPIKE; PMID 16051599]; Plekha5 [HuRI, IntAct; PMID 25416956, 32296183]

Target: A0A8I6A9Z8
Identifier: A0A8I6A9Z8